A KEGG organism pathway
Organism: Morus notabilis (Eukaryotes > Plants > Eudicots > Mulberry family)
The steps and any description are KEGG's general ones. This genome's genes are matched to them by orthology.
Only part of this genome's gene assignments is listed here.

[Genes]
* 21386665: uncharacterized protein LOC21386665 [K01164; EC 3.1.26.5]
* 112093599: 18S ribosomal RNA [K01979]
* 21389371: casein kinase II subunit alpha-2 [K03097; EC 2.7.11.1]
* 21393565: casein kinase II subunit alpha-2 [K03097; EC 2.7.11.1]
* 112092063: probable ribonuclease P\/MRP protein subunit POP5 [K03537; EC 3.1.26.5]
* 21384154: probable ribonuclease P\/MRP protein subunit POP5 [K03537; EC 3.1.26.5]
* 21407183: ribonuclease P protein subunit p29 [K03538; EC 3.1.26.5]
* 21390595: uncharacterized protein LOC21390595 isoform X1 [K03539; EC 3.1.26.5]
* 21406647: nucleolar GTP-binding protein 1 isoform X1 [K06943]
* 21401709: serine/threonine-protein kinase RIO1 [K07178; EC 2.7.11.1]
* 21389672: serine/threonine-protein kinase rio2 [K07179; EC 2.7.11.1]
* 21392650: 60S ribosomal export protein NMD3 [K07562]
* 21389070: GTP-binding nuclear protein Ran1A [K07936]
* 21400150: RNA 3'-terminal phosphate cyclase-like protein [K11108]
* 21397872: H/ACA ribonucleoprotein complex subunit 1 [K11128]
* 21388789: H/ACA ribonucleoprotein complex subunit 2 [K11129]
* 112092510: H/ACA ribonucleoprotein complex subunit 3 [K11130]
* 21404583: LOW QUALITY PROTEIN: H/ACA ribonucleoprotein complex subunit 4 [K11131; EC 5.4.99.-]
* 21407051: RNA-binding protein NOB1 [K11883]
* 21386574: uncharacterized protein LOC21386574 isoform X1 [K12619; EC 3.1.13.-]
* 21399106: 5'-3' exoribonuclease 3 isoform X1 [K12619; EC 3.1.13.-]
* 21391859: NHP2-like protein 1 isoform X1 [K12845]
* 21405210: NHP2-like protein 1 [K12845]
* 21405321: oligoribonuclease [K13288; EC 3.1.-.-]
* 21402629: exportin-1 [K14290]
* 21388664: N-acetyltransferase 10 [K14521; EC 2.3.1.-]
* 21386190: ribosome assembly protein 1 [K14536; EC 3.6.5.-]
* 21408344: nuclear GTP-binding protein [K14537]
* 21398309: nuclear GTP-binding protein [K14538]
* 21399335: large subunit GTPase 1 [K14539; EC 3.6.1.-]
* 21407407: U3 small nucleolar RNA-associated protein 22 [K14544]
* 21392995: ribosomal RNA-processing protein 7 [K14545]
* 21387513: U3 small nucleolar RNA-associated protein 4 [K14548]
* 21403334: U3 small nucleolar RNA-associated protein 15 [K14549]
* 21386951: U3 small nucleolar RNA-associated protein 10 [K14550]
* 21399798: NET1-associated nuclear protein 1 (U3 small nucleolar RNA-associated protein 17) [K14552]
* 21395772: U3 small nucleolar RNA-associated protein 18 [K14553]
* 21391579: U3 small nucleolar RNA-associated protein 21 [K14554]
* 21402618: U3 small nucleolar RNA-associated protein 13 [K14555]
* 21405397: U3 small nucleolar RNA-associated protein 12 [K14556]
* 21397341: U3 small nucleolar RNA-associated protein 6 [K14557]
* 21388612: periodic tryptophan protein 2 [K14558]
* 21386466: U3 small nucleolar RNA-associated protein MPP10 [K14559]
* 21401136: U3 small nucleolar ribonucleoprotein protein IMP3 [K14560]
* 21387574: U3 small nucleolar ribonucleoprotein protein IMP4 [K14561]
* 112093633: rRNA 2'-O-methyltransferase fibrillarin [K14563; EC 2.1.1.-]
* 21386240: nucleolar protein 56 [K14564]
* 21393538: nucleolar protein 58 [K14565]
* 21390891: U3 small nucleolar RNA-associated protein 24 [K14566]
* 21394367: U3 small nucleolar RNA-associated protein 14 [K14567]
* 21402317: ribosomal RNA small subunit methyltransferase NEP1 [K14568; EC 2.1.1.260]
* 21401088: ribosome biogenesis protein BMS1 [K14569]
* 21392615: small RNA degrading nuclease 1 [K14570; EC 3.1.-.-]
* 21397914: ribosome biogenesis ATPase [K14571]
* 21396630: midasin [K14572]
* 21410045: nucleolar protein 4 [K14573]
* 21388858: ribosome maturation protein SDO1 [K14574]
* 21397555: adenylate kinase isoenzyme 6 homolog [K18532; EC 2.7.4.3]

Name of this pathway: Ribosome biogenesis in eukaryotes - Morus notabilis
KEGG pathway mnt03008
Class: Genetic Information Processing > Translation
